Organism: Manihot esculenta
Source: MapMan bin assignment (MapMan store resource 540)

Polyketide/acetate pathway (6):
- LOC110628699 (3-ketoacyl CoA thiolase 1, peroxisomal)
- LOC110610626 (3-ketoacyl-CoA thiolase 2, peroxisomal)
- LOC110600753 (3-hydroxyisobutyryl-CoA hydrolase-like protein 5)
- LOC110610012 (acetyl-CoA carboxylase 1)
- manes.s013100
- LOC110607158 (acetyl-CoA carboxylase 1)

Anthocyanidins (6):
LOC110602917, LOC110605890, LOC110615791, LOC110617547, LOC110628286, LOC110630746

Chalcones (9):
LOC110626048, LOC110629134, LOC110625882, manes.18g083400, LOC110612286, manes.11g079300, LOC110625592, LOC110612862, LOC110625883

Flavanones (2):
- LOC110618709 (chalcone isomerase-like protein 2)
- LOC110619630 (chalcone--flavanone isomerase)

Flavones (2):
- LOC110613186 (cytochrome P450 93B2)
- LOC110625896 (protein DOWNY MILDEW RESISTANCE 6)

Dihydroflavonols (3):
- LOC110629198 (flavonoid 3',5'-hydroxylase 2)
- LOC110617654 (flavonoid 3'-monooxygenase)
- LOC110609679 (naringenin,2-oxoglutarate 3-dioxygenase)

Flavonols (3):
LOC110607889, LOC110609989, LOC110606120

Flavonol glycosides (17):
- LOC110600155 (flavonol 3-O-glucosyltransferase UGT89B1)
- LOC110600156 (UDP-glycosyltransferase 89B2)
- LOC110610342 (UDP-glycosyltransferase 89A2)
- LOC110610779 (UDP-glycosyltransferase 89B2)
- LOC110612397 (anthocyanidin 3-O-glucosyltransferase 7-like)
- LOC110614594 (scopoletin glucosyltransferase)
- LOC110618128 (flavonoid 3-O-glucosyltransferase)
- LOC110618447 (scopoletin glucosyltransferase)
- LOC110619199 (scopoletin glucosyltransferase)
- LOC110619770 (scopoletin glucosyltransferase)
- LOC110621779 (anthocyanidin 3-O-glucosyltransferase 7-like)
- LOC110623891 (scopoletin glucosyltransferase)
- LOC110624123 (scopoletin glucosyltransferase)
- LOC110624630 (scopoletin glucosyltransferase)
- LOC110625290 (scopoletin glucosyltransferase)
- manes.10g077900
- manes.10g097000

Aurones (1):
- LOC110605532 (polyphenol oxidase, chloroplastic)

Isoflavonoids (5):
- LOC110600815 (2-hydroxyisoflavanone dehydratase)
- LOC110613186 (cytochrome P450 93B2)
- LOC110620419 (3,9-dihydroxypterocarpan 6A-monooxygenase)
- LOC110622257 (cytochrome P450 93A3)
- LOC110625897 (cytochrome P450 93B2)

MapMan bin: Secondary metabolism > phenolics > flavonoid biosynthesis
Identifier: 9.2.2
Parent bin: Secondary metabolism > phenolics
Child terms with annotated genes: Secondary metabolism > phenolics > flavonoid biosynthesis > polyketide/acetate pathway (6); Secondary metabolism > phenolics > flavonoid biosynthesis > anthocyanidins (6); Secondary metabolism > phenolics > flavonoid biosynthesis > chalcones (9); Secondary metabolism > phenolics > flavonoid biosynthesis > flavanones (2); Secondary metabolism > phenolics > flavonoid biosynthesis > flavones (2); Secondary metabolism > phenolics > flavonoid biosynthesis > dihydroflavonols (3); Secondary metabolism > phenolics > flavonoid biosynthesis > flavonols (3); Secondary metabolism > phenolics > flavonoid biosynthesis > flavonol glycosides (17); Secondary metabolism > phenolics > flavonoid biosynthesis > aurones (1); Secondary metabolism > phenolics > flavonoid biosynthesis > isoflavonoids (5)
